Methylglyoxal degradation in Sphingobium psychrophilum

Class: Secondary metabolite metabolism. Proteins placed by automatic annotation (unreviewed entries).

Sub-pathway: (R)-lactate from methylglyoxal
Step 2 of 2: hydroxyacylglutathione hydrolase (EC 3.1.2.6). Genes: gloB (HHL08_10520, A0A7X9WVE2)
  an S-(2-hydroxyacyl)glutathione + H2O = a 2-hydroxy carboxylate + glutathione + H(+) [RHEA:21864]
